Organism: Candidatus Jettenia caeni. Proteins placed by automatic annotation (unreviewed entries).

Sub-pathway: FMN from riboflavin (ATP route)
Step 1 of 1: riboflavin kinase (EC 2.7.1.26); FAD synthase (EC 2.7.7.2). Genes: KSU1_C0976 (I3ILH7)
  riboflavin + ATP = FMN + ADP + H(+) [RHEA:14357]
  FMN + ATP + H(+) = FAD + diphosphate [RHEA:17237]

Pathway: FMN biosynthesis (cofactor biosynthesis) in Candidatus Jettenia caeni.
